# RNA processing > mRNA silencing > transacting siRNA pathway > endoribonuclease (DCL4)

Organism: Capsicum annuum
Source: MapMan bin assignment (PLAZA 5.0)

Genes assigned to this bin (1):
- CAN.G520.37

Identifier: 16.9.1.3
Parent bin: RNA processing > mRNA silencing > transacting siRNA pathway
